2-deoxy-D-ribose 1-phosphate degradation in Onychostoma macrolepis

Class: Carbohydrate degradation. Proteins placed by automatic annotation (unreviewed entries).

Sub-pathway: D-glyceraldehyde 3-phosphate and acetaldehyde from 2-deoxy-alpha-D-ribose 1-phosphate
Step 2 of 2: deoxyribose-phosphate aldolase (EC 4.1.2.4). Genes: G5714_004966 (A0A7J6D657)
  2-deoxy-D-ribose 5-phosphate = D-glyceraldehyde 3-phosphate + acetaldehyde [RHEA:12821]
